2016505.3 (emmamglass/ProbioticsAndWomensHealth): Glycolysis / Gluconeogenesis
Organism: Parenemella sanctibonifatiensis
27 reactions and 54 genes.
The model file names no subsystems; reactions are grouped by the subsystem or pathway that their identifiers have in BiGG, VMH, KEGG or MetaCyc, so a group may be only a fragment of its pathway.
The model names genes by KEGG entries, such as ndv:NDEV_0242. These are probably homologs, not this organism's own genes.

reaction | equation | compartment | EC | gene rule | PMID
2-Phospho-D-glycerate 2,3-phosphomutase | 3-Phosphoglycerate ⇌ 2-Phospho-D-glycerate | cytosol | 5.4.2.1, 5.4.2.11, 5.4.2.12 | ndv:NDEV_0242 or cap:CLDAP_06980 or rain:Rai3103_10185 or roa:Pd630_LPD07389 or mhey:H2LOC_003155 or aji:C0Z10_08310 or mph:MLP_17010 | -
14-3-2-protein | 2-Phospho-D-glycerate ⇌ H2O + Phosphoenolpyruvate | cytosol | 4.2.1.11 | rain:Rai3103_10720 | -
ATP:pyruvate 2-O-phosphotransferase | ADP + Phosphoenolpyruvate + H+ ⇌ ATP + Pyruvate | cytosol | 2.7.1.40 | tes:BW730_07765 | -
pyruvate synthase | 2 Oxidizedferredoxin + CoA + Pyruvate ⇌ 2 Reducedferredoxin + CO2 + Acetyl-CoA + H+ | cytosol | 1.2.7.-, 1.2.7.1 | mph:MLP_08250 or mph:MLP_08240 | -
Acetate--Coa Ligase (Adp-Forming) | ATP + CoA + Acetate ⇌ ADP + Phosphate + Acetyl-CoA | cytosol | 6.2.1.13 | tce:A3L02_04620 | -
DIHYDLIPACETRANS-RXN | Dihydrolipoamide + Acetyl-CoA ⇌ CoA + S-Acetyldihydrolipoamide | cytosol | 2.3.1.12 | nge:Natgr_3240 or azz:DEW08_25810 or tez:BKM78_06535 | -
2-(alpha-Hydroxyethyl)thiamine diphosphate:lipoamide | Lipoamide + 2-Hydroxyethyl-ThPP ⇌ TPP + S-Acetyldihydrolipoamide | cytosol | 1.2.4.1 | mph:MLP_04340 or mph:MLP_04350 or ars:ADJ73_14090 | -
pyruvate dehydrogenase E1 component alpha subunit | TPP + Pyruvate + H+ → 2-Hydroxyethyl-ThPP + CO2 | cytosol | 1.2.4.1, 2.2.1.6, 4.1.1.1 | mph:MLP_04340 or kqi:F1D05_06810 or mph:MLP_04350 or fsy:FsymDg_3761 or ars:ADJ73_14090 | -
(S)-Lactate:NAD+ oxidoreductase | L-Lactate + NAD ⇌ NADH + Pyruvate + H+ | cytosol | 1.1.1.27 | kfv:AS188_14520 | -
Phosphoglucomutase | Glucose-1-phosphate ⇌ D-glucose-6-phosphate | cytosol | 5.4.2.2, 5.4.2.5 | salx:SALLE_v1c03860 or rain:Rai3103_13330 | -
Glucose-6-Phosphate Isomerase | D-glucose-6-phosphate ⇌ beta-D-Glucose 6-phosphate | cytosol | 5.1.3.15, 5.3.1.9 | noy:EXE57_01270 or orz:FNH13_10735 or bcw:Q7M_741 or vma:VAB18032_09665 or vei:Veis_4222 | -
Glucose-6-Phosphate Isomerase | beta-D-Glucose 6-phosphate ⇌ D-fructose-6-phosphate | cytosol | 5.3.1.9 | noy:EXE57_01270 or bcw:Q7M_741 or vma:VAB18032_09665 or vei:Veis_4222 | -
Glucokinase | ATP + beta-D-Glucose ⇌ ADP + H+ + beta-D-Glucose 6-phosphate | cytosol | 2.7.1.1, 2.7.1.2 | miu:ABE85_02535 or mik:FOE78_20995 or sco:SCO0063 or myl:C3E77_01360 or bfa:Bfae_08320 | -
Aldose 1-epimerase | D-Glucose ⇌ beta-D-Glucose | cytosol | 5.1.3.3 | mph:MLP_21220 | -
Alpha-D-Glucose-1-Phosphate Phosphohydrolase | H2O + Glucose-1-phosphate → Phosphate + ALPHA-D-GLUCOSE | cytosol | 3.1.3.10 | leif:HF024_01910 | -
ATP:alpha-D-glucose 6-phosphotransferase | ATP + ALPHA-D-GLUCOSE ⇌ ADP + H+ + 6-O-phosphonato-alpha-D-glucopyranose | cytosol | 2.7.1.1, 2.7.1.2 | miu:ABE85_02535 or mik:FOE78_20995 or sco:SCO0063 or myl:C3E77_01360 or bfa:Bfae_08320 | -
RXN-6182 | 6-O-phosphonato-alpha-D-glucopyranose ⇌ 6-O-phosphonato-beta-D-fructofuranose | cytosol | 5.3.1.9 | noy:EXE57_01270 or bcw:Q7M_741 or vma:VAB18032_09665 or vei:Veis_4222 | -
6-phosphofructokinase | ATP + 6-O-phosphonato-beta-D-fructofuranose ⇌ ADP + H+ + 1,6-di-O-phosphonato-beta-D-fructofuranose | cytosol | 2.7.1.11 | cfi:Celf_1847 | -
1,6-Diphosphofructose aldolase | 1,6-di-O-phosphonato-beta-D-fructofuranose ⇌ Glycerone-phosphate + Glyceraldehyde3-phosphate | cytosol | 4.1.2.13 | cmq:B840_12975 or tfl:RPIT_11555 | -
Triosephosphate Isomerase | Glyceraldehyde3-phosphate ⇌ Glycerone-phosphate | cytosol | 5.3.1.1 | ndp:E2C04_08660 | -
3-phosphoglyceraldehyde dehydrogenase | NAD + Phosphate + Glyceraldehyde3-phosphate ⇌ NADH + 1,3-Bisphospho-D-glycerate + H+ | cytosol | 1.2.1.12, 1.2.1.59 | serw:FY030_08485 or arx:ARZXY2_1270 | -
3-PGK | ATP + 3-Phosphoglycerate ⇌ ADP + 1,3-Bisphospho-D-glycerate | cytosol | 2.7.2.3 | mik:FOE78_17850 or dsd:GD606_04755 | -
1.2.1.13-RXN | NADP + Phosphate + Glyceraldehyde3-phosphate ⇌ NADPH + H+ + 1,3-Bisphospho-D-glycerate | cytosol | 1.2.1.13, 1.2.1.59 | arx:ARZXY2_1270 | -
ALCOHOL-DEHYDROG-RXN | Ethanol + NAD ⇌ NADH + H+ + Acetaldehyde | cytosol | 1.1.1.1, 1.1.1.71 | sai:Saci_2126 or bxe:Bxe_B2357 or spun:BFF78_37760 | -
Aldehyde Dehydrogenase, Putative (Aldh) | H2O + NAD + Acetaldehyde ⇌ NADH + Acetate + 2 H+ | cytosol | 1.2.1.3, 1.2.1.5 | sld:T261_0279 or cva:CVAR_0341 | -
Acetyl-Coa Synthetase | ATP + CoA + Acetate → PPi + AMP + Acetyl-CoA + H+ | cytosol | 6.2.1.1 | mik:FOE78_03555 | -
Enzyme N6-(Dihydrolipoyl)Lysine:Nad+ Oxidoreductase; Dihydrolipoyl Dehydrogenase | NAD + Dihydrolipoamide-E ⇌ NADH + H+ + Enzyme N6-(lipoyl)lysine | cytosol | 1.8.1.4 | swi:Swit_5151 or mvq:MYVA_0630 or prv:G7070_16000 or psee:FRP1_07285 or dru:Desru_3401 | -